Organism: Raoultella ornithinolytica B6, genome GCF_000367425.1 (Gammaproteobacteria); 7 of 10 orthologous groups of one pathway present.

- AceF, Pyruvate/2-oxoglutarate dehydrogenase complex, dihydrolipoamide acyltransferase (E2) component (COG0508; EC 2.3.1.12): RORB6_RS11400 (WP_004859675.1, 406 aa), RORB6_RS14595 (WP_015585142.1, 631 aa)
  N(6)-[(R)-dihydrolipoyl]-L-lysyl-[protein] + acetyl-CoA = N(6)-[(R)-S(8)-acetyldihydrolipoyl]-L-lysyl-[protein] + CoA
- PorA, Pyruvate:ferredoxin oxidoreductase or related 2-oxoacid:ferredoxin oxidoreductase, alpha subunit (COG0674; EC 1.2.7.1): RORB6_RS07620 (WP_015584477.1, 1175 aa)
  2 oxidized [2Fe-2S]-[ferredoxin] + pyruvate + CoA = 2 reduced [2Fe-2S]-[ferredoxin] + acetyl-CoA + CO2 + H(+)
- PorB, Pyruvate:ferredoxin oxidoreductase or related 2-oxoacid:ferredoxin oxidoreductase, beta subunit (COG1013; EC 1.2.7.1): RORB6_RS07620 (WP_015584477.1, 1175 aa)
  2 oxidized [2Fe-2S]-[ferredoxin] + pyruvate + CoA = 2 reduced [2Fe-2S]-[ferredoxin] + acetyl-CoA + CO2 + H(+)
- PorG, Pyruvate:ferredoxin oxidoreductase or related 2-oxoacid:ferredoxin oxidoreductase, gamma subunit (COG1014; EC 1.2.7.1): RORB6_RS07620 (WP_015584477.1, 1175 aa)
  2 oxidized [2Fe-2S]-[ferredoxin] + pyruvate + CoA = 2 reduced [2Fe-2S]-[ferredoxin] + acetyl-CoA + CO2 + H(+)
- PflD, Pyruvate-formate lyase (COG1882; EC 2.3.1.54): RORB6_RS03510 (WP_004863684.1, 764 aa), RORB6_RS03645 (WP_015584070.1, 847 aa), RORB6_RS09560 (WP_015584680.1, 765 aa), RORB6_RS10425 (WP_004860061.1, 760 aa), RORB6_RS10850 (WP_004859870.1, 810 aa), RORB6_RS15740 (WP_015585231.1, 1130 aa)
  formate + acetyl-CoA = pyruvate + CoA
- AceE, Pyruvate dehydrogenase complex, dehydrogenase (E1) component (COG2609; EC 1.2.4.1): RORB6_RS14600 (WP_015585143.1, 887 aa)
  N(6)-[(R)-lipoyl]-L-lysyl-[protein] + pyruvate + H(+) = N(6)-[(R)-S(8)-acetyldihydrolipoyl]-L-lysyl-[protein] + CO2
- PDC1, TPP-dependent 2-oxoacid decarboxylase, includes indolepyruvate decarboxylase (COG3961; EC 4.1.1.1): RORB6_RS00790 (WP_004865393.1, 553 aa)
  a 2-oxocarboxylate + H(+) = an aldehyde + CO2
Not found in this genome: AcoB (COG0022), AcoA (COG1071), PorD (COG1144)

Pathway or system: Pyruvate oxidation.
